Pyruvate metabolism in Nodosilinea nodulosa PCC 7104
Subsystem of EMBL GEMs Nodosilinea nodulosa PCC 7104, a genome-scale metabolic model of Nodosilinea nodulosa PCC 7104. It holds 10 reactions and 10 genes.
The model file names no subsystems; reactions are grouped by the subsystem or pathway that their identifiers have in BiGG, VMH, KEGG or MetaCyc, so a group may be only a fragment of its pathway.

1. Acetate kinase (ACKr), EC 2.7.2.15
   Acetate + ATP <-> Acetyl phosphate + ADP  (cytosol)
   Genes: WP_017297720.1 or WP_017300232.1

2. Phosphotransacetylase (PTAr), EC 2.3.1.8
   Acetyl-CoA + Phosphate <-> Acetyl phosphate + CoA  (cytosol)
   Genes: WP_017300266.1

3. Acetyl-CoA synthetase (ACS), EC 6.2.1.1
   Acetate + ATP + CoA -> Acetyl-CoA + AMP + Diphosphate  (cytosol)
   Genes: WP_017301052.1

4. Acetaldehyde dehydrogenase (acetylating) (ACALD), EC 1.2.1.10
   Acetaldehyde + CoA + NAD+ <-> Acetyl-CoA + H+ + NADH  (cytosol)
   Genes: WP_017296964.1

5. Acetaldehyde dehydrogenase (ADHEr)
   Acetyl-CoA + 2 H+ + 2 NADH -> CoA + Ethanol + 2 NAD+  (cytosol)
   Genes: WP_017296964.1

6. Alcohol dehydrogenase (ethanol) (ALCD2x), EC 1.1.1.71
   Ethanol + NAD+ <-> Acetaldehyde + H+ + NADH  (cytosol)
   Genes: WP_017296964.1 or WP_017299844.1 or WP_017301884.1 or WP_026073039.1

7. Alcohol dehydrogenase  reverse rxn  acetaldehyde   ethanol (ALCD2ir), EC 1.1.1.71
   Acetaldehyde + H+ + NADH -> Ethanol + NAD+  (cytosol)
   Genes: WP_017296964.1 or WP_026073039.1

8. Aldose reductase (acetol) (ALR3)
   Acetol + H+ + NADPH -> (S)-Propane-1,2-diol + NADP+  (cytosol)

9. D-Lactaldehyde NAD+ oxidoreductase (glutathione-formylating) (LALDO)
   Reduced glutathione + D-Lactaldehyde + NAD+ <-> H+ + (R)-S-Lactoylglutathione + NADH  (cytosol)
   Genes: WP_017301884.1

10. Pyruvate formate lyase (PFL), EC 2.3.1.54
   CoA + Pyruvate -> Acetyl-CoA + Formate  (cytosol)
   Genes: WP_017296961.1 or (WP_017296961.1 and WP_017296962.1)